Biotin biosynthesis in Marchantia polymorpha

Class: Cofactor biosynthesis. Proteins placed by automatic annotation (unreviewed entries).

Other members. Genes: MARPO_0061s0099 (A0A2R6WSL7), MARPO_0041s0099 (A0A2R6X295)
